Pathway: N-Glycan biosynthesis - Coccidioides immitis
KEGG pathway cim00510
Organism: Coccidioides immitis (Eukaryotes > Fungi > Ascomycetes > Eurotiomycetes)
Derived from the reference map by orthology, which does not show that the pathway is active here.
Class: Metabolism > Glycan biosynthesis and metabolism

N-glycans or asparagine-linked glycans are major constituents of glycoproteins in eukaryotes. N-glycans are covalently attached to asparagine with the consensus sequence of Asn-X-Ser/Thr by an N-glycosidic bond, GlcNAc b1- Asn. Biosynthesis of N-glycans begins on the cytoplasmic face of the ER membrane with the transferase reaction of UDP-GlcNAc and the lipid-like precursor P-Dol (dolichol phosphate) to generate GlcNAc a1- PP-Dol. After sequential addition of monosaccharides by ALG glycosyltransferases, the N-glycan precursor is attached by the OST (oligosaccharyltransferase) complex to the polypeptide chain that is being synthesized and translocated through the ER membrane. The protein-bound N-glycan precursor is subsequently trimmed, extended, and modified in the ER and Golgi by a complex series of reactions catalyzed by membrane-bound glycosidases and glycosyltransferases. N-glycans thus synthesized are classified into three types: high-mannose type, complex type, and hybrid type. Defects in N-glycan biosynthesis lead to a variety of human diseases known as congenital disorders of glycosylation.

## N-glycan precursor biosynthesis (module M00055, complete in this genome)
1. Dolichyl phosphate => N-Acetyl-D-glucosaminyldiphosphodolichol. UDP-N-acetyl-alpha-D-glucosamine + Dolichyl phosphate <=> UMP + N-Acetyl-D-glucosaminyldiphosphodolichol (R05969, EC 2.7.8.15). Catalysed by UDP-N-acetylglucosamine--dolichyl-phosphate N-acetylglucosaminephosphotransferase: CIMG_08206.
2. N-Acetyl-D-glucosaminyldiphosphodolichol => N,N'-Chitobiosyldiphosphodolichol. UDP-N-acetyl-D-glucosamine + N-Acetyl-D-glucosaminyldiphosphodolichol <=> UDP + N,N'-Chitobiosyldiphosphodolichol (R05970, EC 2.4.1.141). Catalysed by beta-1,4-N-acetylglucosaminyltransferase: CIMG_00551; beta-1,4-N-acetylglucosaminyltransferase: CIMG_04033.
3. N,N'-Chitobiosyldiphosphodolichol => (GlcNAc)2 (Man)1 (PP-Dol)1. GDP-D-mannose + N,N'-Chitobiosyldiphosphodolichol <=> GDP + G00003 (R05972, EC 2.4.1.142). Catalysed by beta-1,4-mannosyltransferase: CIMG_02876.
4. (GlcNAc)2 (Man)1 (PP-Dol)1 => (GlcNAc)2 (Man)2 (PP-Dol)1. GDP-D-mannose + G00003 <=> GDP + G00004 (R05973, EC 2.4.1.132). Catalysed by alpha-1,3/alpha-1,6-mannosyltransferase: CIMG_09741.
5. (GlcNAc)2 (Man)2 (PP-Dol)1 => (GlcNAc)2 (Man)3 (PP-Dol)1. GDP-D-mannose + G00004 <=> GDP + G00005 (R06238, EC 2.4.1.257). Catalysed by alpha-1,3/alpha-1,6-mannosyltransferase: CIMG_09741.
6. (GlcNAc)2 (Man)3 (PP-Dol)1 => (GlcNAc)2 (Man)4 (PP-Dol)1. G00005 + GDP-D-mannose <=> G10526 + GDP (R06127, EC 2.4.1.131). Catalysed by alpha-1,2-mannosyltransferase: CIMG_04024.
7. (GlcNAc)2 (Man)4 (PP-Dol)1 => (GlcNAc)2 (Man)5 (PP-Dol)1. G10526 + GDP-D-mannose <=> G00006 + GDP (R06128, EC 2.4.1.131). Catalysed by alpha-1,2-mannosyltransferase: CIMG_04024.
8. (GlcNAc)2 (Man)5 (PP-Dol)1 => (GlcNAc)2 (Man)6 (PP-Dol)1. Dolichyl phosphate D-mannose + G00006 <=> Dolichyl phosphate + G10595 (R06258, EC 2.4.1.258). Catalysed by alpha-1,3-mannosyltransferase: CIMG_09210.
9. (GlcNAc)2 (Man)6 (PP-Dol)1 => (GlcNAc)2 (Man)7 (PP-Dol)1. Dolichyl phosphate D-mannose + G10595 <=> Dolichyl phosphate + G10596 (R06259, EC 2.4.1.259). Catalysed by alpha-1,2-mannosyltransferase: CIMG03381 (CIMG_13706).
10. (GlcNAc)2 (Man)7 (PP-Dol)1 => (GlcNAc)2 (Man)8 (PP-Dol)1. Dolichyl phosphate D-mannose + G10596 <=> Dolichyl phosphate + G10597 (R06260, EC 2.4.1.260). Catalysed by alpha-1,6-mannosyltransferase: CIMG_00617.
11. (GlcNAc)2 (Man)8 (PP-Dol)1 => (GlcNAc)2 (Man)9 (PP-Dol)1. Dolichyl phosphate D-mannose + G10597 <=> Dolichyl phosphate + G00007 (R06261, EC 2.4.1.261). Catalysed by alpha-1,2-mannosyltransferase: CIMG03381.
12. From the substrate of step 1: Dolichyl phosphate => Dolichyl beta-D-glucosyl phosphate. UDP-glucose + Dolichyl phosphate <=> UDP + Dolichyl beta-D-glucosyl phosphate (R01005, EC 2.4.1.117). Catalysed by dolichyl-phosphate beta-glucosyltransferase: CIMG_05968.
13. Dolichyl beta-D-glucosyl phosphate + (GlcNAc)2 (Man)9 (PP-Dol)1 => (Glc)1 (GlcNAc)2 (Man)9 (PP-Dol)1. Dolichyl D-glucosyl phosphate + G00007 <=> Dolichyl phosphate + G10598 (R06262, EC 2.4.1.267). Catalysed by alpha-1,3-glucosyltransferase: CIMG_02332.
14. (Glc)1 (GlcNAc)2 (Man)9 (PP-Dol)1 => (Glc)2 (GlcNAc)2 (Man)9 (PP-Dol)1. Dolichyl D-glucosyl phosphate + G10598 <=> Dolichyl phosphate + G10599 (R06263, EC 2.4.1.265). Catalysed by alpha-1,3-glucosyltransferase: CIMG_09445.
15. (Glc)2 (GlcNAc)2 (Man)9 (PP-Dol)1 => (Glc)3 (GlcNAc)2 (Man)9 (PP-Dol)1. Dolichyl D-glucosyl phosphate + G10599 <=> Dolichyl phosphate + G00008 (R06264, EC 2.4.1.256). Catalysed by alpha-1,2-glucosyltransferase: CIMG07985 (CIMG_12056).

## N-glycan precursor trimming (module M00073, complete in this genome)
1. (Glc)3 (GlcNAc)2 (Man)9 (Asn)1 => (Glc)2 (GlcNAc)2 (Man)9 (Asn)1. H2O + G00009 <=> beta-D-Glucose + G00171 (R05979, EC 3.2.1.106). Catalysed by mannosyl-oligosaccharide glucosidase: CIMG10187 (CIMG_13554).
2. (Glc)2 (GlcNAc)2 (Man)9 (Asn)1 => (Glc)1 (GlcNAc)2 (Man)9 (Asn)1. H2O + G00171 <=> D-Glucose + G00010 (R05980, EC 3.2.1.207). Catalysed by mannosyl-oligosaccharide alpha-1,3-glucosidase: CIMG_06563.
3. (Glc)1 (GlcNAc)2 (Man)9 (Asn)1 => (GlcNAc)2 (Man)9 (Asn)1. H2O + G00010 <=> D-Glucose + G00011 (R05981, EC 3.2.1.207). Catalysed by mannosyl-oligosaccharide alpha-1,3-glucosidase: CIMG_06563.
4. (GlcNAc)2 (Man)9 (Asn)1 => (GlcNAc)2 (Man)8 (Asn)1. H2O + G00011 <=> D-Mannose + G10694 (R06722, EC 3.2.1.209). Catalysed by endoplasmic reticulum Man9GlcNAc2 1,2-alpha-mannosidase: CIMG_07325.
5. (GlcNAc)2 (Man)8 (Asn)1 => (GlcNAc)2 (Man)5 (Asn)1. G10694 + 3 H2O <=> G00012 + 3 D-Mannose (R12479, EC 3.2.1.113). Catalysed by mannosyl-oligosaccharide alpha-1,2-mannosidase: CIMG_01758, CIMG_09331, CIMG_03314, CIMG09460 (CIMG_12351).

## Further reactions
  (Glc)3 (GlcNAc)2 (Man)9 (PP-Dol)1 + Protein asparagine => Dolichyl diphosphate + (Glc)3 (GlcNAc)2 (Man)9 (Asn)1. Protein asparagine + G00008 <=> Dolichyl diphosphate + G00009 (R05976, EC 2.4.99.18). Catalysed by dolichyl-diphosphooligosaccharide---protein glycosyltransferase: CIMG_02206; dolichyl-diphosphooligosaccharide---protein glycosyltransferase subunit 1 (ribophorin I): CIMG_01016; dolichyl-diphosphooligosaccharide---protein glycosyltransferase subunit 2 (ribophorin II): CIMG_08293; dolichyl-diphosphooligosaccharide---protein glycosyltransferase subunit DAD1/OST2: CIMG_04620; dolichyl-diphosphooligosaccharide---protein glycosyltransferase subunit 3/6: CIMG_07243; dolichyl-diphosphooligosaccharide---protein glycosyltransferase subunit DDOST/WBP1: CIMG_06718.
  GDP-mannose + Dolichyl phosphate => Dolichyl phosphate D-mannose. GDP-mannose + Dolichyl phosphate <=> GDP + Dolichyl phosphate D-mannose (R01009, EC 2.4.1.83). Catalysed by dolichol-phosphate mannosyltransferase: CIMG_03595; dolichol phosphate-mannose biosynthesis regulatory protein: CIMG_11392; dolichol-phosphate mannosyltransferase subunit 3: CIMG_08554.
  Dolichyl diphosphate => Dolichyl phosphate. Dolichyl diphosphate + H2O <=> Dolichyl phosphate + Orthophosphate (R01004, EC 3.6.1.43). Catalysed by dolichyldiphosphatase: CIMG_10183.
  Polyprenol => Dolichol. Dolichol + NADP+ <=> Polyprenol + NADPH + H+ (R12299, EC 1.3.1.94). Catalysed by 3-oxo-5-alpha-steroid 4-dehydrogenase 3 / polyprenol reductase: CIMG_03924.
  ditrans,polycis-Polyprenal => Dolichal. Dolichal + NADP+ <=> ditrans,polycis-Polyprenal + NADPH + H+ (R13444, EC 1.3.1.94). Catalysed by 3-oxo-5-alpha-steroid 4-dehydrogenase 3 / polyprenol reductase: CIMG_03924.

## Interactions and regulation (reference wiring, genes placed by orthology)
  CIMG_07325 [MAN1B] is linked to CIMG09460 group (CIMG09460, CIMG_01758 [MAN1A_C], CIMG_09331 [MAN1A_C], CIMG_03314 [MAN1A_C]) (relation type not given).

## Modules complete in this genome
  N-glycan precursor biosynthesis (M00055)
  N-glycosylation by oligosaccharyltransferase (M00072)
  N-glycan precursor trimming (M00073)
